Cell cycle organisation > organellar DNA replication > single-stranded DNA (ssDNA) maintenance
Sequoiadendron giganteum, MapMan bin assignment (PLAZA 5.0)

Identifier: 13.5.5
Parent bin: Cell cycle organisation > organellar DNA replication
Child terms with annotated genes: Cell cycle organisation > organellar DNA replication > single-stranded DNA (ssDNA) maintenance > ssDNA-binding protein (SSB) (2); Cell cycle organisation > organellar DNA replication > single-stranded DNA (ssDNA) maintenance > ssDNA-binding protein (OSB) (4)

Cell cycle organisation > organellar DNA replication > single-stranded DNA (ssDNA) maintenance > ssDNA-binding protein (SSB) (2):
SEGI_38419, SEGI_18741

Cell cycle organisation > organellar DNA replication > single-stranded DNA (ssDNA) maintenance > ssDNA-binding protein (OSB) (4):
SEGI_33466, SEGI_19679, SEGI_32519, SEGI_15137
